# Coenzyme metabolism > prenylquinone biosynthesis > accessory protein activities

Organism: Tarenaya hassleriana
Source: MapMan bin assignment (PLAZA 5.0)

Coenzyme metabolism > prenylquinone biosynthesis > accessory protein activities > accessory protein (COQ4) (1):
THA.LOC104805201

Coenzyme metabolism > prenylquinone biosynthesis > accessory protein activities > ABC1-type kinase (COQ8) (1):
THA.LOC104815912

Coenzyme metabolism > prenylquinone biosynthesis > accessory protein activities > accessory protein (COQ9) (1):
- THA.LOC104815688

Identifier: 7.8.5
Parent bin: Coenzyme metabolism > prenylquinone biosynthesis
Child terms with annotated genes: Coenzyme metabolism > prenylquinone biosynthesis > accessory protein activities > accessory protein (COQ4) (1); Coenzyme metabolism > prenylquinone biosynthesis > accessory protein activities > ABC1-type kinase (COQ8) (1); Coenzyme metabolism > prenylquinone biosynthesis > accessory protein activities > accessory protein (COQ9) (1)
